Protein homeostasis > ubiquitin-proteasome system > ubiquitin-fold protein deconjugation > RUB deconjugation > COP9 signalosome complex > component CSN3
Durio zibethinus, MapMan bin assignment (PLAZA 5.0)

Identifier: 19.2.3.3.1.3
Parent bin: Protein homeostasis > ubiquitin-proteasome system > ubiquitin-fold protein deconjugation > RUB deconjugation > COP9 signalosome complex

Genes assigned to this bin (2):
- Duzib147G0539
- Duzib264G0046
